# Amino acid metabolism > biosynthesis > shikimate family > tryptophan > tryptophan synthase heterodimer > subunit alpha

Organism: Beta vulgaris
Source: MapMan bin assignment (PLAZA 5.0)

Genes assigned to this bin (2):
- EL10Ac2g02995
- EL10Ac5g10468

Identifier: 4.1.5.3.5.1
Parent bin: Amino acid metabolism > biosynthesis > shikimate family > tryptophan > tryptophan synthase heterodimer
